# Two-component system - Rhodoluna lacicola
KEGG pathway rla02020
Organism: Rhodoluna lacicola (Prokaryotes > Bacteria > Actinomycetota > Rhodoluna)
Projected from a reference pathway through KEGG orthologs, so not all of it need apply to this organism.
Class: Environmental Information Processing > Signal transduction

Interactions and regulation (reference wiring, genes placed by orthology)
Key: -> activation, -| inhibition, => induced expression, =| repressed expression, --- binding, -+- dissociation, ..> indirect effect, -/- lost interaction, ... state change.
Orthophosphate is linked to Rhola_00003690 [senX3] (relation type not given)
Rhola_00003690 [senX3] -> Rhola_00003700 [regX3] (phosphorylation)
Rhola_00003700 [regX3] => Rhola_00004550 [pstS]/Rhola_00004560 [pstS]; Rhola_00003690 [senX3]
L-Fucose is linked to Rhola_00000910 [fusK] (relation type not given)
Rhola_00011150 [mtrB] -> Rhola_00011160 [mtrA] (phosphorylation)
Rhola_00011160 [mtrA] => Rhola_00000010 [dnaA]

Genes
Rhola_00003690: His Kinase A (phosphoacceptor) domain/Histidine kinase-, DNA gyrase B-, and HSP90-like ATPase [K07768; EC 2.7.13.3]
Rhola_00003700: Response regulators consisting of a CheY-like receiver domain and a winged-helix DNA-binding domain [K07776]
Rhola_00004550: ABC-type phosphate transport system, periplasmic component [K02040]
Rhola_00004560: hypothetical protein [K02040]
Rhola_00000580: hypothetical protein [K07793]
Rhola_00000570: Tripartite tricarboxylate transporter TctB family [K07794]
Rhola_00000560: hypothetical protein [K07795]
Rhola_00007900: Uncharacterized protein required for cytochrome oxidase assembly [K02259; EC 1.17.99.9]
Rhola_00004010: Trypsin-like serine protease, typically periplasmic, containing C-terminal PDZ domain [K08372; EC 3.4.21.-]
Rhola_00011150: Signal transduction histidine kinase [K07654; EC 2.7.13.3]
Rhola_00011160: Response regulators consisting of a CheY-like receiver domain and a winged-helix DNA-binding domain [K07670]
Rhola_00000010: chromosomal replication initiator protein DnaA [K02313]
Rhola_00000640: D-alanyl-D-alanine carboxypeptidase [K07260; EC 3.4.17.14]
Rhola_00000740: Citrate lyase beta subunit [K01644; EC 4.1.3.34]
Rhola_00000910: Signal transduction histidine kinase [K20263; EC 2.7.13.3]
Rhola_00003210: Flp pilus assembly protein, ATPase CpaF [K02283; EC 7.4.2.8]
Rhola_00009400: Flp pilus assembly protein, ATPase CpaF [K02283; EC 7.4.2.8]
Rhola_00003220: hypothetical protein [K12510]
Rhola_00009390: Bacterial type II secretion system protein F domain [K12510]
Rhola_00009380: Flp pilus assembly protein TadC [K12511]
Rhola_00006670: glutamine synthetase, type I [K01915; EC 6.3.1.2]
Rhola_00006690: glutamine synthetase, type I [K01915; EC 6.3.1.2]
